Glycine, serine, alanine, and threonine metabolism in Bartonella rattimassiliensis 15908
Subsystem of EMBL GEMs Bartonella rattimassiliensis 15908, a genome-scale metabolic model of Bartonella rattimassiliensis 15908. It holds 3 reactions and 2 genes.
The model file names no subsystems; reactions are grouped by the subsystem or pathway that their identifiers have in BiGG, VMH, KEGG or MetaCyc, so a group may be only a fragment of its pathway.

- L-Homoserine + NAD+ ⇌ L-Aspartate 4-semialdehyde + H+ + NADH in the cytosol. HSDx (EC 1.1.1.3), encoded by WP_007346823.1.
- L-Allo-threonine → Acetaldehyde + Glycine in the cytosol. L-allo-Threonine Aldolase (EC 4.1.2.5), encoded by WP_007346721.1.
- L-Threonine → Acetaldehyde + Glycine in the cytosol. Threonine aldolase (EC 4.1.2.5), encoded by WP_007346721.1.